# Coenzyme metabolism > pyridoxalphosphate biosynthesis > pyridoxal 5'-phosphate synthase complex

Organism: Cucumis sativus L.
Source: MapMan bin assignment (PLAZA 5.0)

Coenzyme metabolism > pyridoxalphosphate biosynthesis > pyridoxal 5'-phosphate synthase complex > synthase component (3):
CsaV3_6G016200 CsaV3_3G033790 CsaV3_7G033260

Coenzyme metabolism > pyridoxalphosphate biosynthesis > pyridoxal 5'-phosphate synthase complex > glutaminase component (1):
- CsaV3_6G013840

Identifier: 7.7.1
Parent bin: Coenzyme metabolism > pyridoxalphosphate biosynthesis
Child terms with annotated genes: Coenzyme metabolism > pyridoxalphosphate biosynthesis > pyridoxal 5'-phosphate synthase complex > synthase component (3); Coenzyme metabolism > pyridoxalphosphate biosynthesis > pyridoxal 5'-phosphate synthase complex > glutaminase component (1)
